L-tryptophan biosynthesis in Butyricimonas faecihominis

Class: Amino-acid biosynthesis. Proteins placed by automatic annotation (unreviewed entries).

Sub-pathway: L-tryptophan from chorismate
Step 5 of 5: tryptophan synthase (EC 4.2.1.20). Genes: trpB (GGR14_003891, A0A7W6I0Y3)
  (1S,2R)-1-C-(indol-3-yl)glycerol 3-phosphate + L-serine = D-glyceraldehyde 3-phosphate + L-tryptophan + H2O [RHEA:10532]
